Organism: Dothistroma septosporum NZE10. Proteins placed by automatic annotation (unreviewed entries).

Member: deoxyhypusine monooxygenase (EC 1.14.99.29). Genes: LIA1 (DOTSEDRAFT_74408, N1PFF6)
  [eIF5A protein]-deoxyhypusine + AH2 + O2 = [eIF5A protein]-hypusine + A + H2O [RHEA:14101]

Pathway: eIF5A hypusination (protein modification) in Dothistroma septosporum NZE10.
